Organism: Sphingobacterium athyrii. Proteins placed by automatic annotation (unreviewed entries).

Sub-pathway: (S)-tetrahydrodipicolinate from L-aspartate
Step 1 of 4: aspartate kinase (EC 2.7.2.4). Genes: DCO56_13455 (A0A363NU53), DCO56_08010 (A0A363NVY7)
  L-aspartate + ATP = 4-phospho-L-aspartate + ADP [RHEA:23776]
Step 1 of 4: aspartate kinase (EC 2.7.2.4); homoserine dehydrogenase (EC 1.1.1.3). Genes: DCO56_26650 (A0A363NKP9)
  L-aspartate + ATP = 4-phospho-L-aspartate + ADP [RHEA:23776]
  L-homoserine + NAD(+) = L-aspartate 4-semialdehyde + NADH + H(+) [RHEA:15757]
  L-homoserine + NADP(+) = L-aspartate 4-semialdehyde + NADPH + H(+) [RHEA:15761]
Step 2 of 4: aspartate-semialdehyde dehydrogenase (EC 1.2.1.11). Genes: asd (DCO56_15460, A0A363NR93)
  L-aspartate 4-semialdehyde + phosphate + NADP(+) = 4-phospho-L-aspartate + NADPH + H(+) [RHEA:24284]
Step 3 of 4: 4-hydroxy-tetrahydrodipicolinate synthase (EC 4.3.3.7). Genes: dapA (DCO56_27870, A0A363NKC0)
  L-aspartate 4-semialdehyde + pyruvate = (2S,4S)-4-hydroxy-2,3,4,5-tetrahydrodipicolinate + H2O + H(+) [RHEA:34171]
Step 4 of 4: 4-hydroxy-tetrahydrodipicolinate reductase (EC 1.17.1.8). Genes: dapB (DCO56_15940, A0A363NRL6)
  (S)-2,3,4,5-tetrahydrodipicolinate + NADP(+) + H2O = (2S,4S)-4-hydroxy-2,3,4,5-tetrahydrodipicolinate + NADPH + H(+) [RHEA:35331]
  (S)-2,3,4,5-tetrahydrodipicolinate + NAD(+) + H2O = (2S,4S)-4-hydroxy-2,3,4,5-tetrahydrodipicolinate + NADH + H(+) [RHEA:35323]

Sub-pathway: DL-2,6-diaminopimelate from LL-2,6-diaminopimelate
Step 1 of 1: diaminopimelate epimerase (EC 5.1.1.7). Genes: dapF (DCO56_16015, A0A363NRN9)
  (2S,6S)-2,6-diaminopimelate = meso-2,6-diaminopimelate [RHEA:15393]

Sub-pathway: L-lysine from DL-2,6-diaminopimelate
Step 1 of 1: diaminopimelate decarboxylase (EC 4.1.1.20). Genes: lysA (DCO56_08015, A0A363NVS5)
  meso-2,6-diaminopimelate + H(+) = L-lysine + CO2 [RHEA:15101]

Pathway: L-lysine biosynthesis via DAP pathway (amino-acid biosynthesis) in Sphingobacterium athyrii.
